One subsystem of Path2Models BMID000000140980, a genome-scale metabolic model of Erwinia carotovora subsp. atroseptica (strain SCRI 1043 / ATCC BAA-672): 5 reactions and 10 genes.
The model assigns no subsystems; reactions are grouped by the KEGG pathway of their KEGG reaction, so a group may be only a fragment of its pathway. Arrows are two-way because the pipeline did not curate directions.

reaction | equation | compartment | EC | gene rule | PMID
L-Phenylalanine:2-oxoglutarate aminotransferase | 2-oxoglutarate + L-phenylalanine <-> keto-phenylpyruvate + L-glutamate | intracellular | 2.6.1.1, 2.6.1.24, 2.6.1.42, 2.6.1.5, 2.6.1.57, 2.6.1.58, 2.6.1.60, 2.6.1.7, 2.6.1.9 | ECA3670 or ECA2250 or ECA2584 or ECA2543 or ECA4485 or MetaCyc_GJNB_4578_MONOMER or MetaCyc_GJNB_2586_MONOMER or MetaCyc_GJNB_3745_MONOMER | -
L-phenylalanine:pyruvate aminotransferase | pyruvate + L-phenylalanine <-> keto-phenylpyruvate + L-alanine zwitterion | intracellular | 2.6.1.58 | ECA2250 or ECA2543 or ECA2584 or ECA3670 or ECA4485 | -
L-lysine carboxy-lyase (cadaverine-forming) | H(+) + L-lysinium(1+) <-> CO(2) + cadaverine | intracellular | 4.1.1.18 | MetaCyc_GJNB_1048_MONOMER or MetaCyc_GJNB_4198_MONOMER | -
L-Lysine:NAD+ 6-oxidoreductase (deaminating) | H2O + L-lysinium(1+) + NAD(+) <-> H(+) + NADH(2-) + NH4(+) + allysine zwitterion | intracellular | 1.4.1.18 | - | -
(S)-2-Amino-6-oxohexanoate hydro-lyase (spontaneous) | H(+) + H2O + L-1-piperideine-6-carboxylate <-> allysine zwitterion | intracellular | 1.4.1.18 | - | -

Subsystem: Tropane, piperidine and pyridine alkaloid biosynthesis